Path2Models BMID000000141242: Fatty acid elongation
Organism: Helicobacter acinonychis (strain Sheeba)
1 reaction and 1 gene.
The model assigns no subsystems; reactions are grouped by the KEGG pathway of their KEGG reaction, so a group may be only a fragment of its pathway. Arrows are two-way because the pipeline did not curate directions.

1. butanoyl-CoA:acetyl-CoA C-butanoyltransferase, EC 2.3.1.155, 2.3.1.16, 2.3.1.9
   CoA + 3-oxohexanoyl-CoA <-> acetyl-CoA(4-) + butanoyl-CoA  (intracellular)
   Genes: HAC_RS04105 [Hac_0958]
   KEGG R01177